Aromatic Compounds Degradation, B Ketoadipate pathway in Actinobacillus succinogenes 130Z
Subsystem of EMBL GEMs Actinobacillus succinogenes 130Z, a genome-scale metabolic model of Actinobacillus succinogenes 130Z. It holds 5 reactions and 2 genes.
The model file names no subsystems; reactions are grouped by the subsystem or pathway that their identifiers have in BiGG, VMH, KEGG or MetaCyc, so a group may be only a fragment of its pathway.

- H+ + NADH + O2 + Vanillate -> Formaldehyde + H2O + NAD+ + 3,4-Dihydroxybenzoate in the cytosol. Vanillateoxygen oxidoreductase  demethylating (EC 1.14.13.82), no gene assigned.
- O2 + 3,4-Dihydroxybenzoate -> 2 H+ + Cis,cis-Butadiene-1,2,4-tricarboxylate in the cytosol. Protocatechuate 3 4 dioxygenase (EC 1.13.11.3), no gene assigned.
- H+ + Cis,cis-Butadiene-1,2,4-tricarboxylate -> 4-Carboxymuconolactone in the cytosol. MUCCY kt (EC 5.5.1.2), no gene assigned.
- H+ + 4-Carboxymuconolactone -> CO2 + 5-Oxo-4,5-dihydrofuran-2-acetate in the cytosol. 4CMLCL kt (EC 4.1.1.44), encoded by WP_012073795.1.
- H2O + 5-Oxo-4,5-dihydrofuran-2-acetate -> H+ + 3-Oxoadipate in the cytosol. 3-oxoadipate enol-lactone hydrolase (EC 3.1.1.24), encoded by WP_011978789.1.

Genes: WP_012073795.1, WP_011978789.1